# Pyrimidine metabolism - Pseudomonas asgharzadehiana
KEGG pathway pasg00240
Organism: Pseudomonas asgharzadehiana (Prokaryotes > Bacteria > other Gammaproteobacteria > Pseudomonas)
Projected from a reference pathway through KEGG orthologs, so not all of it need apply to this organism.
Class: Metabolism > Nucleotide metabolism

## Pyrimidine degradation, uracil => beta-alanine, thymine => 3-aminoisobutanoate (module M00046, complete in this genome)
1) Uracil <=> 5,6-Dihydrouracil. 5,6-Dihydrouracil + NAD+ <=> Uracil + NADH + H+ (R00977, EC 1.3.1.1). Catalysed by dihydropyrimidine dehydrogenase (NAD+) subunit PreT: KSS96_18380; dihydropyrimidine dehydrogenase (NAD+) subunit PreA: preA (KSS96_18385).
2) 5,6-Dihydrouracil <=> 3-Ureidopropionate. 5,6-Dihydrouracil + H2O <=> 3-Ureidopropionate (R02269, EC 3.5.2.2). Catalysed by dihydropyrimidinase: hydA (KSS96_18375).
3) 3-Ureidopropionate => beta-Alanine. 3-Ureidopropionate + H2O <=> beta-Alanine + CO2 + Ammonia (R00905, EC 3.5.1.6). Catalysed by beta-ureidopropionase / N-carbamoyl-L-amino-acid hydrolase: KSS96_18365, KSS96_18725.
4) New starting compound: Thymine <=> (R)-5,6-Dihydrothymine. (R)-5,6-Dihydrothymine + NAD+ <=> Thymine + NADH + H+ (R11026, EC 1.3.1.1). Catalysed by dihydropyrimidine dehydrogenase (NAD+) subunit PreT: KSS96_18380; dihydropyrimidine dehydrogenase (NAD+) subunit PreA: preA.
5) (R)-5,6-Dihydrothymine <=> (R)-3-Ureidoisobutyrate. (R)-5,6-Dihydrothymine + H2O <=> (R)-3-Ureidoisobutyrate (R03055, EC 3.5.2.2). Catalysed by dihydropyrimidinase: hydA.
6) (R)-3-Ureidoisobutyrate => (R)-3-Amino-2-methylpropanoate. (R)-3-Ureidoisobutyrate + H2O <=> (R)-3-Amino-2-methylpropanoate + CO2 + Ammonia (R04666, EC 3.5.1.6). Catalysed by beta-ureidopropionase / N-carbamoyl-L-amino-acid hydrolase: KSS96_18365, KSS96_18725.

## Pyrimidine deoxyribonucleotide biosynthesis, UDP => dTTP (module M00938, complete in this genome)
1) UDP => dUDP. dUDP + Thioredoxin disulfide + H2O <=> Thioredoxin + UDP (R02018, EC 1.17.4.1). Catalysed by ribonucleoside-diphosphate reductase alpha chain: KSS96_21875; ribonucleoside-diphosphate reductase beta chain: KSS96_13960, KSS96_22125.
2) dUDP <=> dUTP. ATP + dUDP <=> ADP + dUTP (R02331, EC 2.7.4.6). Catalysed by nucleoside-diphosphate kinase: ndk (KSS96_23515).
3) dUTP => dUMP. dUTP + H2O <=> dUMP + Diphosphate (R02100, EC 3.6.1.23). Catalysed by dUTP diphosphatase: dut (KSS96_00115).
4) dUMP => dTMP. dUMP + 5,10-Methylenetetrahydrofolate <=> Dihydrofolate + dTMP (R02101, EC 2.1.1.45). Catalysed by thymidylate synthase: KSS96_27190.
5) dTMP => dTDP. ATP + dTMP <=> ADP + dTDP (R02094, EC 2.7.4.9). Catalysed by dTMP kinase: tmk (KSS96_21750).
6) dTDP <=> dTTP. ATP + dTDP <=> ADP + dTTP (R02093, EC 2.7.4.6). Catalysed by nucleoside-diphosphate kinase: ndk.

## Pyrimidine ribonucleotide biosynthesis, UMP => UDP/UTP,CDP/CTP (module M00052, complete in this genome)
1) UMP <=> UDP. ATP + UMP <=> ADP + UDP (R00158, EC 2.7.4.22). Catalysed by uridylate kinase: pyrH (KSS96_07170).
2) UDP <=> UTP. ATP + UDP <=> ADP + UTP (R00156, EC 2.7.4.6). Catalysed by nucleoside-diphosphate kinase: ndk.
3) UTP => CTP. ATP + UTP + Ammonia <=> ADP + Orthophosphate + CTP (R00571, EC 6.3.4.2). Catalysed by CTP synthase: KSS96_07250. Alternatively: ATP + UTP + L-Glutamine + H2O <=> ADP + Orthophosphate + CTP + L-Glutamate (R00573, EC 6.3.4.2). Catalysed by CTP synthase: KSS96_07250.
4) CTP <=> CDP. ATP + CDP <=> ADP + CTP (R00570, EC 2.7.4.6). Catalysed by nucleoside-diphosphate kinase: ndk.

## Deoxyribonucleotide biosynthesis, ADP/GDP/CDP/UDP => dATP/dGTP/dCTP/dUTP (module M00053, complete in this genome)
1) ADP => dADP. dADP + Thioredoxin disulfide + H2O <=> Thioredoxin + ADP (R02017, EC 1.17.4.1). Catalysed by ribonucleoside-diphosphate reductase alpha chain: KSS96_21875; ribonucleoside-diphosphate reductase beta chain: KSS96_13960, KSS96_22125.
2) dADP => dATP. ATP + dADP <=> ADP + dATP (R01137, EC 2.7.4.6). Catalysed by nucleoside-diphosphate kinase: ndk.
3) New starting compound: GDP => dGDP. dGDP + Thioredoxin disulfide + H2O <=> GDP + Thioredoxin (R02019, EC 1.17.4.1). Catalysed by ribonucleoside-diphosphate reductase alpha chain: KSS96_21875; ribonucleoside-diphosphate reductase beta chain: KSS96_13960, KSS96_22125.
4) dGDP => dGTP. ATP + dGDP <=> ADP + dGTP (R01857, EC 2.7.4.6). Catalysed by nucleoside-diphosphate kinase: ndk.
5) New starting compound: CDP => dCDP. dCDP + Thioredoxin disulfide + H2O <=> Thioredoxin + CDP (R02024, EC 1.17.4.1). Catalysed by ribonucleoside-diphosphate reductase alpha chain: KSS96_21875; ribonucleoside-diphosphate reductase beta chain: KSS96_13960, KSS96_22125.
6) dCDP <=> dCTP. ATP + dCDP <=> ADP + dCTP (R02326, EC 2.7.4.6). Catalysed by nucleoside-diphosphate kinase: ndk.
7) New starting compound: UDP => dUDP. Reaction R02018 (KSS96_21875, KSS96_13960, KSS96_22125), as in step 1 of module M00938.
8) dUDP <=> dUTP. Reaction R02331 (ndk), as in step 2 of module M00938.

## De novo pyrimidine biosynthesis, glutamine (+ PRPP) => UMP (module M00051, partly present)
1) L-Glutamine => Carbamoyl phosphate. 2 ATP + L-Glutamine + HCO3- + H2O <=> 2 ADP + Orthophosphate + L-Glutamate + Carbamoyl phosphate (R00575, EC 6.3.5.5). Catalysed by carbamoyl-phosphate synthase large subunit: carB (KSS96_24420); carbamoyl-phosphate synthase small subunit: carA (KSS96_24425).
2) Carbamoyl phosphate => N-Carbamoyl-L-aspartate. Carbamoyl phosphate + L-Aspartate <=> Orthophosphate + N-Carbamoyl-L-aspartate (R01397, EC 2.1.3.2). Catalysed by aspartate carbamoyltransferase catalytic subunit: KSS96_26930.
3) N-Carbamoyl-L-aspartate <=> (S)-Dihydroorotate. (S)-Dihydroorotate + H2O <=> N-Carbamoyl-L-aspartate (R01993, EC 3.5.2.3). Catalysed by dihydroorotase: KSS96_00680, pyrC (KSS96_06430), KSS96_26935.
4) (S)-Dihydroorotate <=> Orotate. (S)-Dihydroorotate + Quinone <=> Orotate + Hydroquinone (R01868, EC 1.3.5.2). Catalysed by dihydroorotate dehydrogenase: KSS96_21295.
5) Orotate + 5-Phospho-alpha-D-ribose 1-diphosphate <=> Orotidine 5'-phosphate. Orotidine 5'-phosphate + Diphosphate <=> Orotate + 5-Phospho-alpha-D-ribose 1-diphosphate (R01870, EC 2.4.2.10). Catalysed by orotate phosphoribosyltransferase: pyrE (KSS96_00135).
6) Orotidine 5'-phosphate => UMP. Orotidine 5'-phosphate <=> UMP + CO2 (R00965, EC 4.1.1.23). Catalysed by orotidine-5'-phosphate decarboxylase: pyrF (KSS96_09605).

## Further reactions
Uracil => (Z)-3-Ureidoacrylate peracid. Uracil + Reduced FMN + Oxygen <=> (Z)-3-Ureidoacrylate peracid + FMN (R09936, EC 1.14.99.46). Catalysed by flavin reductase: KSS96_11775.
Uracil => UMP. UMP + Diphosphate <=> Uracil + 5-Phospho-alpha-D-ribose 1-diphosphate (R00966, EC 2.4.2.9). Catalysed by uracil phosphoribosyltransferase: upp (KSS96_05305); pyrimidine operon attenuation protein / uracil phosphoribosyltransferase: pyrR (KSS96_26925).
UMP => Uridine. UMP + H2O <=> Uridine + Orthophosphate (R00963, EC 3.1.3.5). Catalysed by 5'-nucleotidase: KSS96_09025; 5'/3'-nucleotidase: surE (KSS96_07300).
UMP => Uracil. UMP + H2O <=> Uracil + D-Ribose 5-phosphate (R12955, EC 3.2.2.10). Catalysed by pyrimidine/purine-5'-nucleotide nucleosidase: ppnN (KSS96_08610).
Uridine <=> Uracil. Uridine + Orthophosphate <=> Uracil + alpha-D-Ribose 1-phosphate (R01876, EC 2.4.2.2). Catalysed by purine/pyrimidine-nucleoside phosphorylase: KSS96_20325.
dUMP => dUDP. ATP + dUMP <=> ADP + dUDP (R02098, EC 2.7.4.9). Catalysed by dTMP kinase: tmk.
dUMP => Deoxyuridine. dUMP + H2O <=> Deoxyuridine + Orthophosphate (R02102, EC 3.1.3.5). Catalysed by 5'-nucleotidase: KSS96_09025; 5'/3'-nucleotidase: surE.
dTMP => Thymidine. dTMP + H2O <=> Thymidine + Orthophosphate (R01569, EC 3.1.3.5). Catalysed by 5'-nucleotidase: KSS96_09025; 5'/3'-nucleotidase: surE.
dTMP => Thymine. dTMP + H2O <=> Thymine + 2-Deoxy-D-ribose 1-phosphate (R12956, EC 3.2.2.10). Catalysed by pyrimidine/purine-5'-nucleotide nucleosidase: ppnN.
Thymidine <=> Thymine + 2-Deoxy-D-ribose 1-phosphate. Thymidine + Orthophosphate <=> Thymine + 2-Deoxy-D-ribose 1-phosphate (R01570, EC 2.4.2.2). Catalysed by purine/pyrimidine-nucleoside phosphorylase: KSS96_20325.
dTTP => dTMP. dTTP + H2O <=> dTMP + Diphosphate (R11323, EC 3.6.1.9, 3.6.1.-). Catalysed by nucleoside triphosphate diphosphatase: mazG (KSS96_20835); nucleoside triphosphate pyrophosphatase: KSS96_05140.
UTP => UMP. UTP + H2O <=> UMP + Diphosphate (R00662, EC 3.6.1.9, 3.6.1.-). Catalysed by nucleoside triphosphate diphosphatase: mazG; nucleoside triphosphate pyrophosphatase: KSS96_05140; UTP pyrophosphatase: KSS96_26620.
UTP => dUTP. UTP + Formate <=> dUTP + CO2 + H2O (R11635, EC 1.1.98.6). Catalysed by ribonucleoside-triphosphate reductase (formate): KSS96_16720.
CTP => CMP. CTP + H2O <=> CMP + Diphosphate (R00515, EC 3.6.1.9, 3.6.1.-). Catalysed by nucleoside triphosphate diphosphatase: mazG; nucleoside triphosphate pyrophosphatase: KSS96_05140.
CMP => Cytosine. CMP + H2O <=> Cytosine + D-Ribose 5-phosphate (R00510, EC 3.2.2.10). Catalysed by pyrimidine/purine-5'-nucleotide nucleosidase: ppnN.
Cytosine => Uracil. Cytosine + H2O <=> Uracil + Ammonia (R00974, EC 3.5.4.1). Catalysed by cytosine/creatinine deaminase: codA (KSS96_10270).
Cytosine <=> Cytidine. Cytidine + Orthophosphate <=> Cytosine + alpha-D-Ribose 1-phosphate (R02296, EC 2.4.2.2). Catalysed by purine/pyrimidine-nucleoside phosphorylase: KSS96_20325.
CMP => Cytidine. CMP + H2O <=> Cytidine + Orthophosphate (R00511, EC 3.1.3.5). Catalysed by 5'-nucleotidase: KSS96_09025; 5'/3'-nucleotidase: surE.
CMP <=> CDP. ATP + CMP <=> ADP + CDP (R00512, EC 2.7.4.25). Catalysed by CMP/dCMP kinase: cmk (KSS96_08750).
dCMP => Deoxycytidine. dCMP + H2O <=> Deoxycytidine + Orthophosphate (R01664, EC 3.1.3.5). Catalysed by 5'-nucleotidase: KSS96_09025; 5'/3'-nucleotidase: surE.
dCMP <=> dCDP. ATP + dCMP <=> ADP + dCDP (R01665, EC 2.7.4.25). Catalysed by CMP/dCMP kinase: cmk.
2'-Deoxy-5-hydroxymethylcytidine-5'-diphosphate => 2'-Deoxy-5-hydroxymethylcytidine-5'-triphosphate. 2'-Deoxy-5-hydroxymethylcytidine-5'-diphosphate + ATP <=> 2'-Deoxy-5-hydroxymethylcytidine-5'-triphosphate + ADP (R00139, EC 2.7.4.6). Catalysed by nucleoside-diphosphate kinase: ndk.
dCTP => dUTP. dCTP + H2O <=> dUTP + Ammonia (R02325, EC 3.5.4.13). Catalysed by dCTP deaminase: dcd (KSS96_07330), KSS96_17495.
CTP => dCTP. CTP + Formate <=> dCTP + CO2 + H2O (R11636, EC 1.1.98.6). Catalysed by ribonucleoside-triphosphate reductase (formate): KSS96_16720.
5-Methylcytosine => Thymine. 5-Methylcytosine + H2O <=> Thymine + Ammonia (R01411, EC 3.5.4.1). Catalysed by cytosine/creatinine deaminase: codA.
3'-UMP => Uridine. 3'-UMP + H2O <=> Uridine + Orthophosphate (R01877, EC 3.1.3.6). Catalysed by 5'/3'-nucleotidase: surE.
3'-CMP => Cytidine. 3'-CMP + H2O <=> Cytidine + Orthophosphate (R02370, EC 3.1.3.6). Catalysed by 5'/3'-nucleotidase: surE.

## Compounds on the reference map, across all species
UDP; DNA; RNA; CMP; CTP; L-Glutamine; UTP; Urea; beta-Alanine; UMP; Uracil; CDP; 5-Phospho-alpha-D-ribose 1-diphosphate; Carbamoyl phosphate; Thymine; Thymidine; 3-Oxopropanoate; dCMP; Orotate; Uridine; (S)-Dihydroorotate; dTDP; dTMP; dUMP; Cytosine; Malonate; 5,6-Dihydrouracil; N-Carbamoyl-L-aspartate; dCTP; dTTP; dUTP; Cytidine; Deoxyuridine; 2-Deoxy-D-ribose 1-phosphate; dCDP; Barbiturate; Deoxycytidine; 3',5'-Cyclic CMP; 3-Hydroxypropanoate; Orotidine 5'-phosphate; Pseudouridine 5'-phosphate; (R)-3-Amino-2-methylpropanoate; dUDP; 3'-UMP; Carbamate; Pseudouridine; Methylmalonate; 2',3'-Cyclic CMP; 2',3'-Cyclic UMP; 5-Methylcytosine; 3-Ureidopropionate; 5-Hydroxymethyldeoxycytidylate; 5-Methylbarbiturate; 3'-CMP; P1,P4-Bis(5'-uridyl) tetraphosphate; 2'-Deoxy-5-hydroxymethylcytidine-5'-diphosphate; 2'-Deoxy-5-hydroxymethylcytidine-5'-triphosphate; 3-Oxo-3-ureidopropanoate; (Z)-3-Ureidoacrylate peracid; (Z)-3-Peroxyaminoacrylate; Aminoacrylate; Ureidoacrylate; 3-Oxo-3-ureidoisobutyrate; (R)-5,6-Dihydrothymine; (R)-3-Ureidoisobutyrate; 3',5'-Cyclic UMP

## Modules complete in this genome
Pyrimidine degradation, uracil => beta-alanine, thymine => 3-aminoisobutanoate (M00046)
Pyrimidine ribonucleotide biosynthesis, UMP => UDP/UTP,CDP/CTP (M00052)
Deoxyribonucleotide biosynthesis, ADP/GDP/CDP/UDP => dATP/dGTP/dCTP/dUTP (M00053)
Pyrimidine deoxyribonucleotide biosynthesis, UDP => dTTP (M00938)

## Related pathways
Pentose phosphate pathway; Arginine biosynthesis; Alanine, aspartate and glutamate metabolism; Valine, leucine and isoleucine degradation; beta-Alanine metabolism
